EMBL GEMs Enterovibrio calviensis DSM 14347: Vitamins and Cofactor Biosynthesis
Organism: Enterovibrio calviensis DSM 14347
4 reactions and 2 genes.
The model file names no subsystems; reactions are grouped by the subsystem or pathway that their identifiers have in BiGG, VMH, KEGG or MetaCyc, so a group may be only a fragment of its pathway.

1. Acyl Carrier Protein Synthase (ACPS), EC 3.6.1.-
   CoA + H2O -> 2 H+ + Pantetheine 4'-phosphate + Adenosine 3',5'-bisphosphate  (cytosol)
   Genes: WP_035024810.1

2. Hydroxymethylpyrimidine kinase (CTP) (HMPK2)
   4-Amino-5-hydroxymethyl-2-methylpyrimidine + CTP -> 4-Amino-2-methyl-5-phosphomethylpyrimidine + CDP + H+  (cytosol)
   Genes: WP_028022560.1

3. Hydroxymethylpyrimidine kinase (UTP) (HMPK3)
   4-Amino-5-hydroxymethyl-2-methylpyrimidine + UTP -> 4-Amino-2-methyl-5-phosphomethylpyrimidine + H+ + UDP  (cytosol)
   Genes: WP_028022560.1

4. Hydroxymethylpyrimidine kinase (GTP) (HMPK4)
   4-Amino-5-hydroxymethyl-2-methylpyrimidine + GTP -> 4-Amino-2-methyl-5-phosphomethylpyrimidine + GDP + H+  (cytosol)
   Genes: WP_028022560.1

Genes: WP_035024810.1, WP_028022560.1